Heme A biosynthesis in Lysinibacillus odysseyi 34hs-1 = NBRC 100172

Class: Porphyrin-containing compound metabolism. Proteins placed by automatic annotation (unreviewed entries).

Sub-pathway: heme A from heme O
Step 1 of 1: heme a synthase (EC 1.17.99.9). Genes: ctaA (CD32_14940, A0A0A3IGX5)
  Fe(II)-heme o + 2 A + H2O = Fe(II)-heme a + 2 AH2 [RHEA:63388]
